UMP biosynthesis via salvage pathway in Haloferax mucosum ATCC BAA-1512

Class: Pyrimidine metabolism. Proteins placed by automatic annotation (unreviewed entries).

Sub-pathway: UMP from uracil
Step 1 of 1: uracil phosphoribosyltransferase (EC 2.4.2.9). Genes: upp (C440_09587, M0IEW9)
  UMP + diphosphate = 5-phospho-alpha-D-ribose 1-diphosphate + uracil [RHEA:13017]

Sub-pathway: UMP from uridine
Step 1 of 1: uridine/cytidine kinase (EC 2.7.1.48). Genes: udk (C440_11408, M0IBQ5)
  uridine + ATP = UMP + ADP + H(+) [RHEA:16825]
  cytidine + ATP = CMP + ADP + H(+) [RHEA:24674]
